Amino sugar and nucleotide sugar metabolism - Cloacibacterium normanense
KEGG pathway cnr00520
Organism: Cloacibacterium normanense (Prokaryotes > Bacteria > Bacteroidota > Cloacibacterium)
Genes are placed on KEGG's reference pathway by orthology. The organism may not use every step.
Only part of this genome's gene assignments is listed here.
Class: Metabolism > Glycan biosynthesis and metabolism

UDP-Galf biosynthesis, UDP-Glc => UDP-Galf (module M01004, complete in this genome)
Step 1: UDP-glucose <=> UDP-alpha-D-galactose (R00291, EC 5.1.3.2). Catalysed by UDP-glucose 4-epimerase: galE (EB819_04185).
Step 2: UDP-alpha-D-galactose <=> UDP-alpha-D-galactofuranose (R00505, EC 5.4.99.9). Catalysed by UDP-galactopyranose mutase: glf (EB819_12260).

GDP-Man biosynthesis, Fru-6P => GDP-Man (module M01000, complete in this genome)
Step 1: D-Fructose 6-phosphate <=> D-Mannose 6-phosphate. D-Mannose 6-phosphate <=> D-Fructose 6-phosphate (R00772, EC 5.3.1.8). Catalysed by mannose-6-phosphate isomerase: EB819_00195.
Step 2: D-Mannose 6-phosphate <=> D-Mannose 1-phosphate (R01818, EC 5.4.2.8). Catalysed by phosphomannomutase: glmM (EB819_11025).
Step 3: D-Mannose 1-phosphate <=> GDP-mannose. Reaction R00885.

Further reactions
* D-Fructose 6-phosphate => D-Glucosamine 6-phosphate. L-Glutamine + D-Fructose 6-phosphate <=> L-Glutamate + D-Glucosamine 6-phosphate (R00768, EC 2.6.1.16). Catalysed by glutamine---fructose-6-phosphate transaminase (isomerizing): glmS (EB819_02155).
* UDP-N-acetyl-alpha-D-glucosamine => UDP-N-acetyl-3-(1-carboxyvinyl)-D-glucosamine. Phosphoenolpyruvate + UDP-N-acetyl-alpha-D-glucosamine <=> UDP-N-acetyl-3-(1-carboxyvinyl)-D-glucosamine + Orthophosphate (R00660, EC 2.5.1.7). Catalysed by UDP-N-acetylglucosamine 1-carboxyvinyltransferase: murA (EB819_00790).
* N-Acetylmuramic acid alpha-1-phosphate => UDP-N-acetylmuramate. N-Acetylmuramic acid alpha-1-phosphate + UTP <=> UDP-N-acetylmuramate + Diphosphate (R11025, EC 2.7.7.99). Catalysed by N-acetyl-alpha-D-muramate 1-phosphate uridylyltransferase: EB819_12065.
* alpha-D-Glucose => alpha-D-Glucose 6-phosphate. ATP + alpha-D-Glucose <=> ADP + alpha-D-Glucose 6-phosphate (R01786, EC 2.7.1.2). Catalysed by glucokinase: glk (EB819_01985).
* UDP-N-acetyl-alpha-D-glucosamine <=> UDP-N-acetyl-D-galactosamine (R00418, EC 5.1.3.7). Catalysed by UDP-N-acetylglucosamine/UDP-N-acetyl-alpha-D-glucosaminouronate 4-epimerase: EB819_08410.
* alpha-D-Glucose 6-phosphate <=> beta-D-Fructose 6-phosphate (R02740, EC 5.3.1.9). Catalysed by glucose-6-phosphate isomerase: EB819_10270.
* alpha-D-Glucose 6-phosphate <=> D-Fructose 6-phosphate (R13199, EC 5.3.1.9). Catalysed by glucose-6-phosphate isomerase: EB819_10270.
* D-Glucose 1-phosphate <=> ADP-glucose. ATP + D-Glucose 1-phosphate <=> Diphosphate + ADP-glucose (R00948, EC 2.7.7.27). Catalysed by glucose-1-phosphate adenylyltransferase: EB819_02805.
* D-Glucose 1-phosphate => dTDP-glucose. dTTP + D-Glucose 1-phosphate <=> Diphosphate + dTDP-glucose (R02328, EC 2.7.7.24). Catalysed by glucose-1-phosphate thymidylyltransferase: rfbA (EB819_12275).
* UDP-L-arabinose <=> UDP-L-arabinofuranose (R09009, EC 5.4.99.9). Catalysed by UDP-galactopyranose mutase: glf.

Modules complete in this genome
* UDP-Galf biosynthesis, UDP-Glc => UDP-Galf (M01004)
* GDP-Man biosynthesis, Fru-6P => GDP-Man (M01000)
